Dorso-ventral axis formation - Neophocaena asiaeorientalis asiaeorientalis (Yangtze finless porpoise)
KEGG pathway nasi04320
Organism: Neophocaena asiaeorientalis asiaeorientalis (Yangtze finless porpoise) (Eukaryotes > Animals > Mammals > Artiodactyla)
Genes are placed on KEGG's reference pathway by orthology. The organism may not use every step.
Class: Organismal Systems > Development and regeneration

Interactions and regulation (reference wiring, genes placed by orthology)
- Key: -> activation, -| inhibition, => induced expression, =| repressed expression, --- binding, -+- dissociation, ..> indirect effect, -/- lost interaction, ... state change.
- EGFR -> GRB2
- SOS2/SOS1 --- GRB2
- KRAS --- GRB2
- KRAS -> BRAF
- BRAF phosphorylates MAP2K1
- MAP2K1 phosphorylates MAPK3/MAPK1
- MAPK3/MAPK1 phosphorylates ETS1
- MAPK3/MAPK1 -| ETV6/ETV7

Genes
- SPIRE2 (112393393): spire [K02098]
- SPIRE1 (112412281): spire [K02098]
- PIWIL4 (112390365): aubergine [K02156]
- PIWIL2 (112401458): aubergine [K02156]
- PIWIL1 (112408813): aubergine [K02156]
- NOTCH1 (112411370): Notch 1 [K02599]
- CPEB3 (112396049): cytoplasmic polyadenylation element-binding protein [K02602]
- CPEB2 (112397562): cytoplasmic polyadenylation element-binding protein [K02602]
- CPEB4 (112405066): cytoplasmic polyadenylation element-binding protein [K02602]
- CPEB1 (112414191): cytoplasmic polyadenylation element-binding protein [K02602]
- ETS1 (112396864): protein C-ets-1 isoform X1 [K02678]
- SOS2 (112391586): son of sevenless homolog 2 isoform X1 [K03099]
- SOS1 (112405189): son of sevenless homolog 1 isoform X1 [K03099]
- ETV6 (112391664): transcription factor ETV6 isoform X1 [K03211]
- ETV7 (112413876): LOW QUALITY PROTEIN: transcription factor ETV7 [K03211]
- EGFR (112412693): epidermal growth factor receptor isoform X1 [K04361; EC 2.7.10.1]
- GRB2 (112410317): growth factor receptor-bound protein 2 [K04364]
- BRAF (112398096): serine/threonine-protein kinase B-raf isoform X1 [K04365; EC 2.7.11.1]
- MAP2K1 (112393112): dual specificity mitogen-activated protein kinase kinase 1 [K04368; EC 2.7.12.2]
- MAPK3 (112399342): mitogen-activated protein kinase 3 [K04371; EC 2.7.11.24]
- MAPK1 (112412232): mitogen-activated protein kinase 1 [K04371; EC 2.7.11.24]
- KRAS (112391643): GTPase KRas isoform X1 [K07827]
- NOTCH2 (112412983): Notch 2 [K20994]
- NOTCH3 (112414699): Notch 3 [K20995]
- NOTCH4 (112395433): Notch 4 [K20996]
